A KEGG organism pathway
Organism: Arvicanthis niloticus (African grass rat) (Eukaryotes > Animals > Mammals > Rodents)
Projected from a reference pathway through KEGG orthologs, so not all of it need apply to this organism.

[Reaction sequence 1]
1) L-Tryptophan => L-Formylkynurenine. L-Tryptophan + Oxygen <=> L-Formylkynurenine (R00678, EC 1.13.11.11, 1.13.11.52). Catalysed by tryptophan 2,3-dioxygenase: Tdo2 (117707292); indoleamine 2,3-dioxygenase: Ido2 (117721718), Ido1 (117721974).
2) L-Formylkynurenine => L-Kynurenine. L-Formylkynurenine + H2O <=> Formate + L-Kynurenine (R01959, EC 3.5.1.9). Catalysed by arylformamidase: Afmid (117711246).
3) L-Kynurenine => 3-Hydroxy-L-kynurenine. L-Kynurenine + Oxygen + NADPH + H+ <=> 3-Hydroxy-L-kynurenine + NADP+ + H2O (R01960, EC 1.14.13.9). Catalysed by kynurenine 3-monooxygenase: Kmo (117721855).
4) 3-Hydroxy-L-kynurenine => 3-Hydroxyanthranilate. 3-Hydroxy-L-kynurenine + H2O <=> 3-Hydroxyanthranilate + L-Alanine (R02668, EC 3.7.1.3). Catalysed by kynureninase: Kynu (117704023).
5) 3-Hydroxyanthranilate => 2-Amino-3-carboxymuconate semialdehyde. 3-Hydroxyanthranilate + Oxygen <=> 2-Amino-3-carboxymuconate semialdehyde (R02665, EC 1.13.11.6). Catalysed by 3-hydroxyanthranilate 3,4-dioxygenase: Haao (117717222).
6) 2-Amino-3-carboxymuconate semialdehyde => Quinolinate. Quinolinate + H2O <=> 2-Amino-3-carboxymuconate semialdehyde (R04293). Non-enzymatic.
7) Quinolinate => Nicotinate D-ribonucleotide. Nicotinate D-ribonucleotide + Diphosphate + CO2 <=> Quinolinate + 5-Phospho-alpha-D-ribose 1-diphosphate (R03348, EC 2.4.2.19). Catalysed by nicotinate-nucleotide pyrophosphorylase (carboxylating): Qprt (117693732).
8) Nicotinate D-ribonucleotide => Deamino-NAD+. ATP + Nicotinate D-ribonucleotide <=> Diphosphate + Deamino-NAD+ (R03005, EC 2.7.7.1, 2.7.7.18). Catalysed by nicotinamide mononucleotide adenylyltransferase: Nmnat3 (117693863), Nmnat1 (117708869), Nmnat2 (117716128).
9) Deamino-NAD+ => NAD+. ATP + Deamino-NAD+ + L-Glutamine + H2O <=> AMP + Diphosphate + NAD+ + L-Glutamate (R00257, EC 6.3.5.1). Catalysed by NAD+ synthase (glutamine-hydrolysing): Nadsyn1 (117697818).

[Reaction sequence 2 (genes listed for only part of it)]
1) L-Tryptophan => 5-Hydroxy-L-tryptophan. Tetrahydrobiopterin + L-Tryptophan + Oxygen <=> 5-Hydroxy-L-tryptophan + Dihydrobiopterin + H2O (R01814, EC 1.14.16.4). Catalysed by tryptophan 5-monooxygenase: Tph1 (117717401), Tph2 (143436192).
2) 5-Hydroxy-L-tryptophan => Serotonin. 5-Hydroxy-L-tryptophan <=> Serotonin + CO2 (R02701, EC 4.1.1.28). Catalysed by aromatic-L-amino-acid/L-tryptophan decarboxylase: Ddc (117712803).
3) Serotonin => N-Acetylserotonin. Acetyl-CoA + Serotonin <=> CoA + N-Acetylserotonin (R02911, EC 2.3.1.87). Catalysed by arylalkylamine N-acetyltransferase: Aanat (117711177).
4) N-Acetylserotonin => Melatonin. Reaction R03130. No gene is listed for this step.

[Further reactions]
- 2-Amino-3-carboxymuconate semialdehyde => 2-Aminomuconate semialdehyde. 2-Amino-3-carboxymuconate semialdehyde <=> 2-Aminomuconate semialdehyde + CO2 (R04323, EC 4.1.1.45). Catalysed by aminocarboxymuconate-semialdehyde decarboxylase: Acmsd (117715981).
- L-Tryptophan => Tryptamine. L-Tryptophan <=> Tryptamine + CO2 (R00685, EC 4.1.1.105, 4.1.1.28). Catalysed by aromatic-L-amino-acid/L-tryptophan decarboxylase: Ddc.
- 3-Hydroxyanthranilate => Cinnavalininate. 2 3-Hydroxyanthranilate + 4 Oxygen <=> Cinnavalininate + 2 Superoxide + 2 Hydrogen peroxide + 2 H+ (R02670, EC 1.11.1.6). Catalysed by catalase: Cat (117704226).
- Indole-3-acetaldehyde => Indole-3-acetate. Indole-3-acetaldehyde + NAD+ + H2O <=> Indole-3-acetate + NADH + H+ (R02678, EC 1.2.1.3). Catalysed by aldehyde dehydrogenase (NAD+): Aldh2 (117697986), Aldh1b1 (117708829), Aldh3a2 (117710937), Aldh2 (143437723); aldehyde dehydrogenase family 9 member A1: Aldh9a1 (117716148); aldehyde dehydrogenase family 7 member A1: Aldh7a1 (117719754).
- L-Tryptophan => Indolepyruvate. L-Tryptophan + H2O + Oxygen <=> Indolepyruvate + Ammonia + Hydrogen peroxide (R00677, EC 1.4.3.2). Catalysed by L-amino-acid oxidase: Il4i1 (117703601), 117709387, 117711952.
- L-Formylkynurenine => Formylanthranilate. L-Formylkynurenine + H2O <=> Formylanthranilate + L-Alanine (R03936, EC 3.7.1.3). Catalysed by kynureninase: Kynu.
- Formylanthranilate => Anthranilate. Formylanthranilate + H2O <=> Formate + Anthranilate (R00988, EC 3.5.1.9). Catalysed by arylformamidase: Afmid.
- L-Kynurenine => Anthranilate. L-Kynurenine + H2O <=> Anthranilate + L-Alanine (R00987, EC 3.7.1.3). Catalysed by kynureninase: Kynu.
- L-Kynurenine => 4-(2-Aminophenyl)-2,4-dioxobutanoate. L-Kynurenine + 2-Oxoglutarate <=> 4-(2-Aminophenyl)-2,4-dioxobutanoate + L-Glutamate (R01956, EC 2.6.1.7). Catalysed by kynurenine---oxoglutarate transaminase / cysteine-S-conjugate beta-lyase / glutamine---phenylpyruvate transaminase: Kyat1 (117703586), Kyat3 (117707897); kynurenine/2-aminoadipate aminotransferase: Aadat (117721588).
- 3-Hydroxy-L-kynurenine => 4-(2-Amino-3-hydroxyphenyl)-2,4-dioxobutanoate. 3-Hydroxy-L-kynurenine + 2-Oxoglutarate <=> 4-(2-Amino-3-hydroxyphenyl)-2,4-dioxobutanoate + L-Glutamate (R04171, EC 2.6.1.7). Catalysed by kynurenine---oxoglutarate transaminase / cysteine-S-conjugate beta-lyase / glutamine---phenylpyruvate transaminase: Kyat1, Kyat3; kynurenine/2-aminoadipate aminotransferase: Aadat.
- 3-Hydroxykynurenamine => 4,8-Dihydroxyquinoline. 3-Hydroxykynurenamine + Oxygen <=> 4,8-Dihydroxyquinoline + Ammonia + Hydrogen peroxide (R04907, EC 1.4.3.4). Catalysed by monoamine oxidase: Maoa (117694748), Maob (117695517).
- 2-Oxoadipate => Glutaryl-CoA. 2-Oxoadipate + CoA + NAD+ <=> Glutaryl-CoA + CO2 + NADH + H+ (R01933, EC 1.2.1.-). Catalysed by dihydrolipoyl dehydrogenase: Dld (117716972); 2-oxoglutarate dehydrogenase E2 component (dihydrolipoamide succinyltransferase): Dlst (117697163), Dlst (143436963); 2-oxoadipate dehydrogenase E1 component: Dhtkd1 (117713635).
- Glutaryl-CoA => Crotonoyl-CoA. Glutaryl-CoA + Electron-transferring flavoprotein <=> Crotonoyl-CoA + Reduced electron-transferring flavoprotein + CO2 (R02488, EC 1.3.8.6). Catalysed by glutaryl-CoA dehydrogenase: Gcdh (117723245).
- Crotonoyl-CoA => (S)-3-Hydroxybutanoyl-CoA. (S)-3-Hydroxybutanoyl-CoA <=> Crotonoyl-CoA + H2O (R03026, EC 4.2.1.17). Catalysed by enoyl-CoA hydratase: Echs1 (117713582); enoyl-CoA hydratase / 3-hydroxyacyl-CoA dehydrogenase / 3,2-trans-enoyl-CoA isomerase: 117702132, Ehhadh (117717517); enoyl-CoA hydratase / long-chain 3-hydroxyacyl-CoA dehydrogenase: Hadha (117716963).
- (S)-3-Hydroxybutanoyl-CoA => Acetoacetyl-CoA. (S)-3-Hydroxybutanoyl-CoA + NAD+ <=> Acetoacetyl-CoA + NADH + H+ (R01975, EC 1.1.1.35). Catalysed by enoyl-CoA hydratase / 3-hydroxyacyl-CoA dehydrogenase / 3,2-trans-enoyl-CoA isomerase: 117702132, Ehhadh.
- Acetoacetyl-CoA => Acetyl-CoA. 2 Acetyl-CoA <=> CoA + Acetoacetyl-CoA (R00238, EC 2.3.1.9). Catalysed by acetyl-CoA C-acetyltransferase: Acat1 (117699323), 117700139, 117700241, Acat1 (143439211), 143440053, 143440056.
- 5-Hydroxy-L-tryptophan => 5-Hydroxy-N-formylkynurenine. 5-Hydroxy-L-tryptophan + Oxygen <=> 5-Hydroxy-N-formylkynurenine (R02702, EC 1.13.11.52). Catalysed by indoleamine 2,3-dioxygenase: Ido2, Ido1.
- 5-Hydroxy-N-formylkynurenine => 5-Hydroxykynurenine. 5-Hydroxy-N-formylkynurenine + H2O <=> 5-Hydroxykynurenine + Formate (R04911, EC 3.5.1.9). Catalysed by arylformamidase: Afmid.
- 5-Hydroxykynurenine => 5-Hydroxykynurenamine. 5-Hydroxykynurenamine + CO2 <=> 5-Hydroxykynurenine (R04909, EC 4.1.1.28). Catalysed by aromatic-L-amino-acid/L-tryptophan decarboxylase: Ddc.
- 5-Hydroxykynurenamine => 4,6-Dihydroxyquinoline. 5-Hydroxykynurenamine + H2O + Oxygen <=> 4,6-Dihydroxyquinoline + Ammonia + Hydrogen peroxide + H2O (R04908, EC 1.4.3.4). Catalysed by monoamine oxidase: Maoa, Maob.
- Serotonin => 5-Hydroxyindoleacetaldehyde. Serotonin + H2O + Oxygen <=> 5-Hydroxyindoleacetaldehyde + Ammonia + Hydrogen peroxide (R02908, EC 1.4.3.4). Catalysed by monoamine oxidase: Maoa, Maob.
- 5-Hydroxyindoleacetaldehyde => 5-Hydroxyindoleacetate. 5-Hydroxyindoleacetaldehyde + NAD+ + H2O <=> 5-Hydroxyindoleacetate + H+ + NADH (R04903, EC 1.2.1.3). Catalysed by aldehyde dehydrogenase (NAD+): Aldh2, Aldh1b1, Aldh3a2; aldehyde dehydrogenase family 9 member A1: Aldh9a1; aldehyde dehydrogenase family 7 member A1: Aldh7a1.
- 5-Hydroxyindoleacetaldehyde => 5-Hydroxyindoleacetate. 5-Hydroxyindoleacetaldehyde + Oxygen + H2O <=> 5-Hydroxyindoleacetate + Hydrogen peroxide (R04904, EC 1.2.3.1). Catalysed by aldehyde oxidase: 117705354, 117705706, 117705708, 117706200.
- Serotonin => Formyl-5-hydroxykynurenamine. Serotonin + Oxygen <=> Formyl-5-hydroxykynurenamine (R02909, EC 1.13.11.52). Catalysed by indoleamine 2,3-dioxygenase: Ido2, Ido1.
- Serotonin => N-Methylserotonin. S-Adenosyl-L-methionine + Serotonin <=> S-Adenosyl-L-homocysteine + N-Methylserotonin (R02910, EC 2.1.1.49). Catalysed by methyltransferase: Inmt (117720797).
- Melatonin => Formyl-N-acetyl-5-methoxykynurenamine. Melatonin + Oxygen <=> Formyl-N-acetyl-5-methoxykynurenamine (R03628, EC 1.13.11.52). Catalysed by indoleamine 2,3-dioxygenase: Ido2, Ido1.
- Melatonin => 6-Hydroxymelatonin. Melatonin + [Reduced NADPH---hemoprotein reductase] + Oxygen <=> 6-Hydroxymelatonin + [Oxidized NADPH---hemoprotein reductase] + H2O (R03629, EC 1.14.14.1). Catalysed by cytochrome P450 family 1 subfamily A1: 117698968; cytochrome P450 family 1 subfamily A2: 117698970, Cyp1a2 (143439338); cytochrome P450 family 1 subfamily B1: Cyp1b1 (117716952).
- Tryptamine => Indole-3-acetaldehyde. Tryptamine + H2O + Oxygen <=> Indole-3-acetaldehyde + Ammonia + Hydrogen peroxide (R02173, EC 1.4.3.22, 1.4.3.4). Catalysed by monoamine oxidase: Maoa, Maob; diamine oxidase: 117720742, 117720825, 117720826.
- Tryptamine => N-Methyltryptamine. S-Adenosyl-L-methionine + Tryptamine <=> S-Adenosyl-L-homocysteine + N-Methyltryptamine (R02174, EC 2.1.1.49). Catalysed by methyltransferase: Inmt.

The pathway described above: Tryptophan metabolism - Arvicanthis niloticus (African grass rat)
KEGG pathway anu00380
Class: Metabolism > Amino acid metabolism

[Modules complete in this genome]
- NAD biosynthesis, tryptophan => quinolinate => NAD (M00912)
